A KEGG organism pathway
Organism: Azospira restricta (Prokaryotes > Bacteria > Betaproteobacteria > Azospira)
Derived from the reference map by orthology, which does not show that the pathway is active here.

Reactions
  2-Chloroethanol => Chloroacetaldehyde. 2-Chloroethanol + 2 Ferricytochrome c <=> Chloroacetaldehyde + 2 Ferrocytochrome c + 2 H+ (R05285, EC 1.1.2.8). Catalysed by alcohol dehydrogenase (cytochrome c): IWH25_15160.
  Chloroacetaldehyde => Chloroacetic acid. Chloroacetaldehyde + NAD+ + H2O <=> Chloroacetic acid + NADH + H+ (R05286, EC 1.2.1.3). Catalysed by aldehyde dehydrogenase (NAD+): IWH25_02645, IWH25_10800.
  Chloroacetic acid => Glycolate. Chloroacetic acid + H2O <=> Glycolate + Hydrochloric acid (R05287, EC 3.8.1.2). Catalysed by 2-haloacid dehalogenase: IWH25_02110.
  trans-3-Chloroallyl aldehyde => trans-3-Chloroacrylic acid. trans-3-Chloroallyl aldehyde + H2O <=> trans-3-Chloroacrylic acid + 2 H+ (R05237, EC 1.2.1.3). Catalysed by aldehyde dehydrogenase (NAD+): IWH25_02645, IWH25_10800.
  cis-3-Chloroallyl aldehyde => cis-3-Chloroacrylic acid. cis-3-Chloroallyl aldehyde + H2O <=> cis-3-Chloroacrylic acid + 2 H+ (R05238, EC 1.2.1.3). Catalysed by aldehyde dehydrogenase (NAD+): IWH25_02645, IWH25_10800.
  Acetylene => Ethylene. Acetylene + Reduced ferredoxin + 2 H+ + ATP + H2O <=> Ethylene + Oxidized ferredoxin + ADP + Orthophosphate (R05496, EC 1.18.6.1). Catalysed by nitrogenase molybdenum-iron protein alpha chain: nifD (IWH25_06460); nitrogenase iron protein NifH: nifH (IWH25_06465); nitrogenase molybdenum-iron protein beta chain: nifK (IWH25_06455).

Name of this pathway: Chloroalkane and chloroalkene degradation - Azospira restricta
KEGG pathway ares00625
Class: Metabolism > Xenobiotics biodegradation and metabolism
